Methylamine degradation in Flavobacterium nitrogenifigens

Class: One-carbon metabolism. Proteins placed by automatic annotation (unreviewed entries).

Other members. Genes: HNP37_003570 (A0A7W7N817), HNP37_004657 (A0A7W7N921)
